Metabolic network seed_Seed272560_3 of Burkholderia pseudomallei (strain K96243): one group of reactions.

- S-Adenosyl-L-homocysteine hydrolase (rxn00141): S-adenosyl-L-homocysteine + H2O <=> adenosine + L-homocysteine [cytoplasm]. Genes: peg.5705

Group: Hydrolases: acting on carbon-sulfur bonds (EC 3.13)
